# Arginine and proline metabolism - Cyclonatronum proteinivorum
KEGG pathway cprv00330
Organism: Cyclonatronum proteinivorum (Prokaryotes > Bacteria > Balneolota > Cyclonatronum)
The steps and any description are KEGG's general ones. This genome's genes are matched to them by orthology.
Class: Metabolism > Amino acid metabolism

## Proline degradation, proline => glutamate (module M00970, complete in this genome)
1) L-Proline => (S)-1-Pyrroline-5-carboxylate. L-Proline + Quinone <=> (S)-1-Pyrroline-5-carboxylate + Hydroquinone (R01253, EC 1.5.5.2). Catalysed by proline dehydrogenase: CYPRO_0317.
2) (S)-1-Pyrroline-5-carboxylate <=> L-Glutamate 5-semialdehyde. L-Glutamate 5-semialdehyde <=> (S)-1-Pyrroline-5-carboxylate + H2O (R03314). Non-enzymatic.
3) L-Glutamate 5-semialdehyde => L-Glutamate. L-Glutamate 5-semialdehyde + NADP+ + H2O <=> L-Glutamate + NADPH + H+ (R13148, EC 1.2.1.88). Catalysed by 1-pyrroline-5-carboxylate dehydrogenase: CYPRO_3124.

## Polyamine biosynthesis, arginine => agmatine => putrescine => spermidine (module M00133, partly present)
1) L-Arginine => Agmatine. L-Arginine <=> Agmatine + CO2 (R00566, EC 4.1.1.19). Catalysed by arginine decarboxylase: CYPRO_2038.
2) Agmatine => Putrescine. Reaction R01157. No gene is listed for this step.
3) New starting compound: S-Adenosyl-L-methionine => S-Adenosylmethioninamine. S-Adenosyl-L-methionine + H+ <=> S-Adenosylmethioninamine + CO2 (R00178, EC 4.1.1.50). Catalysed by S-adenosylmethionine decarboxylase: CYPRO_2037.
4) S-Adenosylmethioninamine + Putrescine => Spermidine. S-Adenosylmethioninamine + Putrescine <=> 5'-Methylthioadenosine + Spermidine (R01920, EC 2.5.1.16). Catalysed by spermidine synthase: CYPRO_2039.

## Proline metabolism (module M00972, partly present)
1) L-Ornithine <=> L-Glutamate 5-semialdehyde. Reaction R00667. No gene is listed for this step.
2) L-Glutamate 5-semialdehyde <=> (S)-1-Pyrroline-5-carboxylate. L-Glutamate 5-semialdehyde <=> (S)-1-Pyrroline-5-carboxylate + H2O (R03314). Non-enzymatic.
3) (S)-1-Pyrroline-5-carboxylate <=> L-Proline. L-Proline + NAD+ <=> (S)-1-Pyrroline-5-carboxylate + NADH + H+ (R01248, EC 1.5.1.2). Catalysed by pyrroline-5-carboxylate reductase: CYPRO_3296. Alternatively: L-Proline + NADP+ <=> (S)-1-Pyrroline-5-carboxylate + NADPH + H+ (R01251, EC 1.5.1.2). Catalysed by pyrroline-5-carboxylate reductase: CYPRO_3296.
4) L-Proline => (S)-1-Pyrroline-5-carboxylate. Reaction R01253 (CYPRO_0317), as in step 1 of module M00970.

## GABA biosynthesis, eukaryotes, putrescine => GABA (module M00135, partly present)
1) Putrescine => N-Acetylputrescine. Reaction R01156. No gene is listed for this step.
2) N-Acetylputrescine => N4-Acetylaminobutanal. N-Acetylputrescine + H2O + Oxygen <=> N4-Acetylaminobutanal + Ammonia + Hydrogen peroxide (R04025, EC 1.4.3.4). Catalysed by monoamine oxidase: CYPRO_0842.
3) N4-Acetylaminobutanal => 4-Acetamidobutanoate. N4-Acetylaminobutanal + NAD+ + H2O <=> 4-Acetamidobutanoate + NADH + H+ (R05050, EC 1.2.1.3). Catalysed by aldehyde dehydrogenase (NAD+): CYPRO_1155, CYPRO_2064.
4) 4-Acetamidobutanoate => 4-Aminobutanoate. Reaction R01987. No gene is listed for this step.

## Further reactions
L-Arginine => L-Ornithine. L-Arginine + 2 H2O <=> L-Ornithine + CO2 + 2 Ammonia (R13308, EC 3.5.3.27). Catalysed by arginine dihydrolase: CYPRO_0776.
N(omega)-Hydroxyarginine => Nitric oxide. 2 N(omega)-Hydroxyarginine + Reduced flavodoxin + 2 Oxygen <=> 2 L-Citrulline + 2 Nitric oxide + Oxidized flavodoxin + 2 H2O (R11713, EC 1.14.14.47). Catalysed by nitric-oxide synthase, bacterial: CYPRO_2999.
L-Arginine => N(omega)-Hydroxyarginine. 2 L-Arginine + 2 Reduced flavodoxin + 2 Oxygen <=> 2 N(omega)-Hydroxyarginine + 2 Oxidized flavodoxin + 2 H2O (R11712, EC 1.14.14.47). Catalysed by nitric-oxide synthase, bacterial: CYPRO_2999.
Agmatine => N-Carbamoylputrescine. Agmatine + H2O <=> N-Carbamoylputrescine + Ammonia (R01416, EC 3.5.3.12). Catalysed by agmatine deiminase: CYPRO_2113.
N-Carbamoylputrescine => Putrescine. N-Carbamoylputrescine + H2O <=> Putrescine + CO2 + Ammonia (R01152, EC 3.5.1.53). Catalysed by N-carbamoylputrescine amidase: CYPRO_2114.
4-Aminobutyraldehyde => 4-Aminobutanoate. 4-Aminobutyraldehyde + NADP+ + H2O <=> 4-Aminobutanoate + NADPH + H+ (R01986, EC 1.2.1.3). Catalysed by aldehyde dehydrogenase (NAD+): CYPRO_1155, CYPRO_2064.
4-Aminobutyraldehyde => 4-Aminobutanoate. 4-Aminobutyraldehyde + NAD+ + H2O <=> 4-Aminobutanoate + NADH + H+ (R02549, EC 1.2.1.3). Catalysed by aldehyde dehydrogenase (NAD+): CYPRO_1155, CYPRO_2064.
L-Glutamate 5-semialdehyde => L-Glutamate. L-Glutamate 5-semialdehyde + NAD+ + H2O <=> L-Glutamate + NADH + H+ (R00245, EC 1.2.1.88). Catalysed by 1-pyrroline-5-carboxylate dehydrogenase: CYPRO_3124.
(S)-1-Pyrroline-5-carboxylate => L-Glutamate. (S)-1-Pyrroline-5-carboxylate + NAD+ + 2 H2O <=> L-Glutamate + NADH + H+ (R00707, EC 1.2.1.88). Catalysed by 1-pyrroline-5-carboxylate dehydrogenase: CYPRO_3124.
L-1-Pyrroline-3-hydroxy-5-carboxylate => Hydroxyproline. Hydroxyproline + NAD+ <=> L-1-Pyrroline-3-hydroxy-5-carboxylate + NADH + H+ (R03291, EC 1.5.1.2). Catalysed by pyrroline-5-carboxylate reductase: CYPRO_3296.
L-1-Pyrroline-3-hydroxy-5-carboxylate => Hydroxyproline. Hydroxyproline + NADP+ <=> L-1-Pyrroline-3-hydroxy-5-carboxylate + NADPH + H+ (R03293, EC 1.5.1.2). Catalysed by pyrroline-5-carboxylate reductase: CYPRO_3296.
L-4-Hydroxyglutamate semialdehyde => L-erythro-4-Hydroxyglutamate. L-erythro-4-Hydroxyglutamate + NADH + H+ <=> L-4-Hydroxyglutamate semialdehyde + NAD+ + H2O (R05051, EC 1.2.1.88). Catalysed by 1-pyrroline-5-carboxylate dehydrogenase: CYPRO_3124.
L-erythro-4-Hydroxyglutamate => (4R)-4-Hydroxy-2-oxoglutarate. L-erythro-4-Hydroxyglutamate + 2-Oxoglutarate <=> (4R)-4-Hydroxy-2-oxoglutarate + L-Glutamate (R05052, EC 2.6.1.1). Catalysed by aspartate aminotransferase: CYPRO_0307.
L-1-Pyrroline-3-hydroxy-5-carboxylate => L-erythro-4-Hydroxyglutamate. L-1-Pyrroline-3-hydroxy-5-carboxylate + NAD+ + 2 H2O <=> L-erythro-4-Hydroxyglutamate + NADH + H+ (R04444, EC 1.2.1.88). Catalysed by 1-pyrroline-5-carboxylate dehydrogenase: CYPRO_3124.
L-1-Pyrroline-3-hydroxy-5-carboxylate => L-erythro-4-Hydroxyglutamate. L-1-Pyrroline-3-hydroxy-5-carboxylate + NADP+ + 2 H2O <=> L-erythro-4-Hydroxyglutamate + NADPH + H+ (R04445, EC 1.2.1.88). Catalysed by 1-pyrroline-5-carboxylate dehydrogenase: CYPRO_3124.

## Modules complete in this genome
Proline degradation, proline => glutamate (M00970)
